Carbohydrate-active enzymes of one genome, by CAZy family (locus or protein name [GenBank protein]).
Glycoside Hydrolases (GH) in 52 proteins; GlycosylTransferases (GT) in 42 proteins; Carbohydrate Esterases (CE) in 6 proteins; Carbohydrate-Binding Modules (CBM) in 9 proteins

GH1 (3): CU076_04865 [ATX18314.1]; CU076_23690 [ATX22010.1]; CU076_24750 [ATX21813.1]
GH2 (3): CU076_10760 (LacZ) [ATX19344.1]; CU076_17840 [ATX20591.1]; CU076_01270 [ATX17671.1]
GH3 (2): CU076_20840 [ATX21105.1]; CU076_14870 [ATX20078.1]
GH4 (2): CU076_07015 [ATX18691.1]; CU076_18465 [ATX20709.1]
GH8 (1): CU076_03740 (fragment) [ATX18112.1]
GH13 (4): CU076_03975 [ATX18155.1]; CU076_19570 [ATX20911.1]; CU076_07700 (TreC) [ATX18815.1]; CU076_16305 [ATX20314.1]
GH23 (5): CU076_23015 [ATX21508.1]; CU076_08420 [ATX18932.1]; CU076_15600 [ATX20194.1]; CU076_26520 [ATX22253.1]; CU076_00195 [ATX17485.1]
GH23+CBM50+CBM50 (1): CU076_09595 [ATX19148.1]
GH24 (4): CU076_15125 [ATX20120.1]; CU076_10015 [ATX19222.1]; CU076_17490 [ATX20528.1]; CU076_26405 [ATX22234.1]
GH25 (1): CU076_20670 [ATX21078.1]
GH31 (2): CU076_05665 [ATX18449.1]; CU076_04465 [ATX18244.1]
GH32 (2): CU076_22030 [ATX21326.1]; CU076_25955 [ATX22162.1]
GH36 (1): CU076_25965 [ATX22164.1]
GH37 (2): CU076_03670 (TreF) [ATX18100.1]; CU076_15620 (TreA) [ATX20198.1]
GH38 (1): CU076_12770 [ATX19699.1]
GH63 (1): CU076_01290 [ATX17675.1]
GH65 (1): CU076_16340 [ATX20320.1]
GH73 (1): CU076_14735 (FlgJ) [ATX20052.1]
GH77 (1): CU076_03130 [ATX17999.1]
GH102 (1): CU076_24190 [ATX21715.1]
GH103 (1): CU076_23615 [ATX21608.1]
GH186 (2): CU076_14570 (MdoG) [ATX21940.1]; CU076_16760 (MdoD) [ATX20395.1]
GHnc (5): CU076_25645 [ATX22113.1]; CU076_03970 [ATX18154.1]; CU076_24415 [ATX21754.1]; CU076_27195 [ATX22376.1]; CU076_14820 [ATX20068.1]
GT2 (7): CU076_21520 [ATX21227.1]; CU076_14430 (PgaC) [ATX19997.1]; CU076_03750 (BcsA) [ATX18114.1]; CU076_10845 [ATX19359.1]; CU076_14575 [ATX20021.1]; CU076_04255 [ATX18203.1]; CU076_20420 [ATX21035.1]
GT4 (9): CU076_04290 [ATX18210.1]; CU076_07910 [ATX18852.1]; CU076_04315 [ATX18215.1]; CU076_04330 [ATX18218.1]; CU076_20435 [ATX21038.1]; CU076_11900 [ATX19547.1]; CU076_11895 [ATX21922.1]; CU076_20400 [ATX21031.1]; CU076_11880 [ATX19544.1]
GT5 (1): CU076_03190 [ATX18010.1]
GT8 (3): CU076_04305 [ATX18213.1]; CU076_04310 [ATX18214.1]; CU076_04320 [ATX18216.1]
GT9 (3): CU076_04275 [ATX18207.1]; CU076_04335 [ATX18219.1]; CU076_04280 [ATX18208.1]
GT19 (1): CU076_09445 [ATX19125.1]
GT20 (1): CU076_19330 [ATX20873.1]
GT26 (1): CU076_05235 [ATX18377.1]
GT28 (1): CU076_08955 (MurG) [ATX19030.1]
GT30 (1): CU076_04340 [ATX18220.1]
GT35 (2): CU076_03185 [ATX18009.1]; CU076_03135 [ATX18000.1]
GT51 (4): CU076_22815 [ATX21469.1]; CU076_03010 [ATX17979.1]; CU076_01980 [ATX17794.1]; CU076_09270 (MrcB) [ATX19091.1]
GT56 (1): CU076_05225 [ATX18375.1]
GT73 (1): CU076_04295 [ATX18211.1]
GT83 (1): CU076_21535 [ATX21230.1]
GT119 (2): CU076_12275 [ATX19615.1]; CU076_08950 [ATX19029.1]
GT120 (1): CU076_05230 [ATX18376.1]
GT121 (1): CU076_04285 [ATX18209.1]
GTnc+GTnc (1): CU076_11910 [ATX19549.1]
CE4+GH153 (1): CU076_14435 (PgaB) [ATX19998.1]
CE8 (1): CU076_12995 [ATX19734.1]
CE9 (2): CU076_01600 (NagA) [ATX17727.1]; CU076_12475 [ATX19647.1]
CE11 (1): CU076_08985 (LpxC) [ATX19036.1]
CEnc (1): CU076_08050 [ATX18870.1]
CBM5+CBM5+CBM5+CBM5+CBM5+GH18 (1): CU076_02695 [ATX17919.1]
CBM34+GH13 (1): CU076_11060 [ATX19396.1]
CBM48+GH13 (2): CU076_03205 [ATX18013.1]; CU076_03200 [ATX18012.1]
CBM50 (4): CU076_24560 [ATX21776.1]; CU076_23435 [ATX21578.1]; CU076_19130 [ATX20836.1]; CU076_23820 [ATX21645.1]

Name of this entry: Escherichia coli CREC-532.